# RNA polymerase - Acetilactobacillus jinshanensis
KEGG pathway lji03020
Organism: Acetilactobacillus jinshanensis (Prokaryotes > Bacteria > Bacilli > Acetilactobacillus)
The steps and any description are KEGG's general ones. This genome's genes are matched to them by orthology.
Class: Genetic Information Processing > Transcription

Genes
ELX58_01275: DNA-directed RNA polymerase subunit beta [K03043; EC 2.7.7.6]
rpoC (ELX58_01280): DNA-directed RNA polymerase subunit beta' [K03046; EC 2.7.7.6]
ELX58_01440: DNA-directed RNA polymerase subunit alpha [K03040; EC 2.7.7.6]
ELX58_05675: DNA-directed RNA polymerase subunit omega [K03060; EC 2.7.7.6]
rpoE (ELX58_07220): DNA-directed RNA polymerase subunit delta [K03048]
